EMBL GEMs Mesoplasma chauliocola ATCC 49578: Transport, extracellular
Organism: Mesoplasma chauliocola ATCC 49578
30 reactions and 4 genes.
The model file names no subsystems; reactions are grouped by the subsystem or pathway that their identifiers have in BiGG, VMH, KEGG or MetaCyc, so a group may be only a fragment of its pathway.

1. Acetaldehyde reversible transport (ACALDt)
   Acetaldehyde [extracellular space] <-> Acetaldehyde [cytosol]
   Genes: none (spontaneous)

2. Acetate reversible transport via proton symport (ACt2r)
   Acetate [extracellular space] + H+ [extracellular space] <-> Acetate [cytosol] + H+ [cytosol]

3. Butyrate transport via proton symport, reversible (BUTt2r)
   Butyrate (n-C4:0) [extracellular space] + H+ [extracellular space] <-> Butyrate (n-C4:0) [cytosol] + H+ [cytosol]

4. Benzoate transport (diffusion) (BZt)
   Benzoate [extracellular space] <-> Benzoate [cytosol]
   Genes: none (spontaneous)

5. CO2 transporter via diffusion (CO2t)
   CO2 [extracellular space] <-> CO2 [cytosol]
   Genes: none (spontaneous)

6. Deoxycytidine transport in via proton symport (DCYTt2)
   Deoxycytidine [extracellular space] + H+ [extracellular space] -> Deoxycytidine [cytosol] + H+ [cytosol]

7. Deoxyguanosine transport in via proton symport (DGSNt2)
   Deoxyguanosine [extracellular space] + H+ [extracellular space] -> Deoxyguanosine [cytosol] + H+ [cytosol]

8. Deoxyribose transport via ABC system (DRIBabc)
   ATP [cytosol] + H2O [cytosol] + Deoxyribose [extracellular space] -> ADP [cytosol] + H+ [cytosol] + Phosphate [cytosol] + Deoxyribose [cytosol]

9. Formate transport via diffusion (FORt)
   Formate [extracellular space] <-> Formate [cytosol]

10. Glyceraldehyde facilitated diffusion (GLYALDt)
   D-Glyceraldehyde [extracellular space] <-> D-Glyceraldehyde [cytosol]
   Genes: WP_027875546.1

11. Glycerol transport via channel (GLYCt)
   Glycerol [cytosol] <-> Glycerol [extracellular space]
   Genes: WP_027875546.1

12. Guanine reversible transport via proton symport (GUAt2r)
   Guanine [extracellular space] + H+ [extracellular space] -> Guanine [cytosol] + H+ [cytosol]
   Genes: WP_051412765.1

13. H2O transport via diffusion (H2Ot)
   H2O [extracellular space] <-> H2O [cytosol]
   Genes: none (spontaneous)

14. H2St
   Hydrogen sulfide [extracellular space] <-> Hydrogen sulfide [cytosol]
   Genes: none (spontaneous)

15. Hypoxanthine reversible transport via proton symport (HXANt2r)
   H+ [extracellular space] + Hypoxanthine [extracellular space] -> H+ [cytosol] + Hypoxanthine [cytosol]
   Genes: WP_051412765.1

16. Hypoxanthine transport (HYXNt)
   Hypoxanthine [extracellular space] <-> Hypoxanthine [cytosol]

17. Indole transport via proton symport, reversible (INDOLEt2r)
   H+ [extracellular space] + Indole [extracellular space] <-> H+ [cytosol] + Indole [cytosol]

18. Potassium reversible transport  via proton symport (Kt2r)
   H+ [extracellular space] + Potassium [extracellular space] -> H+ [cytosol] + Potassium [cytosol]
   Genes: WP_027875700.1 and WP_027875701.1

19. L lactate reversible transport via proton symport (L_LACt2r)
   H+ [extracellular space] + L-Lactate [extracellular space] <-> H+ [cytosol] + L-Lactate [cytosol]

20. LYStiDF (LYSt5r)
   L-Lysine [extracellular space] <-> L-Lysine [cytosol]

21. L methionine reversible transport via proton symport (METt2r)
   H+ [extracellular space] + L-Methionine [extracellular space] <-> H+ [cytosol] + L-Methionine [cytosol]

22. Ammonia reversible transport (NH4t)
   Ammonium [extracellular space] <-> Ammonium [cytosol]
   Genes: none (spontaneous)

23. NMN transport via NMN glycohydrolase (NMNt7), EC 3.2.2.14
   H2O [cytosol] + NMN [extracellular space] -> H+ [cytosol] + Nicotinamide [cytosol] + Alpha-D-Ribose 5-phosphate [cytosol]

24. Nmntp (NMNTP)
   H+ [extracellular space] + NMN [extracellular space] -> H+ [cytosol] + NMN [cytosol]

25. O2 transport  diffusion (O2t)
   O2 [extracellular space] <-> O2 [cytosol]
   Genes: none (spontaneous)

26. Ornithine transport via diffusion (ORNt)
   Ornithine [extracellular space] <-> Ornithine [cytosol]

27. Uracil transport via facilated diffusion (URAt)
   Uracil [extracellular space] <-> Uracil [cytosol]

28. Urea transport via facilitate diffusion (UREAt)
   Urea [extracellular space] <-> Urea [cytosol]
   Genes: WP_027875546.1

29. Uridine transport in via proton symport (URIt2)
   H+ [extracellular space] + Uridine [extracellular space] -> H+ [cytosol] + Uridine [cytosol]

30. Xanthine reversible transport (XANt)
   Xanthine [extracellular space] <-> Xanthine [cytosol]